Organism: Saccharum spontaneum
Source: MapMan bin assignment (PLAZA 5.0)

Genes assigned to this bin (6):
Sspon.01G0026770-1A Sspon.01G0026770-2C Sspon.01G0026770-3D Sspon.02G0045490-1B Sspon.02G0045490-2C Sspon.02G0045490-3D

MapMan bin: Protein modification > phosphorylation > AGC protein kinase superfamily > protein kinase (MAST)
Identifier: 18.4.6.1
Parent bin: Protein modification > phosphorylation > AGC protein kinase superfamily
